EMBL GEMs Sphingomonas pituitosa NBRC 102491: Valine, leucine, and isoleucine metabolism
Organism: Sphingomonas pituitosa NBRC 102491
20 reactions and 19 genes.
The model file names no subsystems; reactions are grouped by the subsystem or pathway that their identifiers have in BiGG, VMH, KEGG or MetaCyc, so a group may be only a fragment of its pathway.

- H2O + (S)-3-Hydroxyisobutyryl-CoA => CoA + H+ + 3-Hydroxy-2-methylpropanoate in the cytosol. 3-hydroxyisobutyryl-CoA hydrolase (EC 3.1.2.4), encoded by WP_066716635.1.
- NAD+ + 3-Hydroxy-2-methylpropanoate => H+ + NADH + (S)-Methylmalonate semialdehyde in the cytosol. 3-hydroxyisobutyrate dehydrogenase (EC 1.1.1.35), encoded by WP_066719544.1.
- H+ + 2 Pyruvate => (S)-2-Acetolactate + CO2 in the cytosol. Acetolactate synthase (EC 2.2.1.6), encoded by WP_066717241.1 and WP_066717687.1.
- (R)-2,3-Dihydroxy-3-methylbutanoate + NADP+ <=> (S)-2-Acetolactate + H+ + NADPH in the cytosol. Ketol-acid reductoisomerase (2,3-dihydroxy-3-methylbutanoate) (EC 1.1.1.86), encoded by WP_066717690.1.
- O2 + 2 Isobutyryl-CoA => 2 H2O + 2 2-Methylprop-2-enoyl-CoA in the cytosol. Acyl CoA dehydrogenase  isobutyryl CoA (EC 1.3.99.2), encoded by WP_066726495.1.
- (R)-2,3-Dihydroxy-3-methylbutanoate => 3-Methyl-2-oxobutanoate + H2O in the cytosol. Dihydroxy-acid dehydratase (2,3-dihydroxy-3-methylbutanoate) (EC 4.2.1.9), encoded by WP_066716631.1 or WP_066720214.1 or WP_066726055.1 or WP_066727008.1.
- 3-Methyl-2-oxobutanoate + Acetyl-CoA + H2O => 3-Carboxy-3-hydroxy-4-methylpentanoate + CoA + H+ in the cytosol. 2-isopropylmalate synthase (EC 2.3.3.13), encoded by WP_066717256.1.
- 2-Isopropylmaleate + H2O <=> 3-Carboxy-3-hydroxy-4-methylpentanoate in the cytosol. 2-isopropylmalate hydratase (EC 4.2.1.33), encoded by WP_066719291.1 or (WP_066719289.1 and WP_066719291.1).
- H2O + NAD+ + L-Valine <=> 3-Methyl-2-oxobutanoate + H+ + NADH + Ammonium in the cytosol. Valine dehydrogenase (EC 1.4.1.23, 1.4.1.9), encoded by WP_066718614.1.
- 2-Oxoglutarate + L-Valine <=> 3-Methyl-2-oxobutanoate + L-Glutamate in the cytosol. Valine transaminase (EC 2.6.1.6), encoded by WP_066722351.1.
- 2-Oxoglutarate + L-Isoleucine <=> (S)-3-Methyl-2-oxopentanoate + L-Glutamate in the cytosol. Isoleucine transaminase (EC 2.6.1.42), encoded by WP_066722351.1.
- 2-Oxoglutarate + L-Leucine <=> 4-Methyl-2-oxopentanoate + L-Glutamate in the cytosol. Leucine transaminase (EC 2.6.1.67), encoded by WP_066722351.1.
- H2O + L-Leucine + NAD+ <=> 4-Methyl-2-oxopentanoate + H+ + NADH + Ammonium in the cytosol. L leucine dehydrogenase (EC 1.4.1.9), encoded by WP_066718614.1.
- 3-Carboxy-2-hydroxy-4-methylpentanoate + NAD+ => 3-Carboxy-4-methyl-2-oxopentanoate + H+ + NADH in the cytosol. 3-isopropylmalate dehydrogenase (EC 1.1.1.85), encoded by WP_066722068.1.
- 3-Carboxy-4-methyl-2-oxopentanoate + H+ => 4-Methyl-2-oxopentanoate + CO2 in the cytosol. 2-Oxo-4-methyl-3-carboxypentanoate decarboxylation (EC 1.1.1.85), spontaneous (no gene).
- 3-Carboxy-2-hydroxy-4-methylpentanoate <=> 2-Isopropylmaleate + H2O in the cytosol. 3-isopropylmalate dehydratase (EC 4.2.1.33), encoded by WP_066719291.1 or (WP_066719289.1 and WP_066719291.1).
- L-Threonine => 2-Oxobutanoate + Ammonium in the cytosol. L-threonine deaminase (EC 4.3.1.19), encoded by WP_066720329.1 or WP_066722244.1 or WP_066722404.1.
- 2-Oxobutanoate + H+ + Pyruvate => (S)-2-Aceto-2-hydroxybutanoate + CO2 in the cytosol. 2-aceto-2-hydroxybutanoate synthase (EC 2.2.1.6), encoded by WP_066717241.1 and WP_066717687.1.
- (S)-2-Aceto-2-hydroxybutanoate + H+ + NADPH <=> (R)-2,3-Dihydroxy-3-methylpentanoate + NADP+ in the cytosol. Ketol-acid reductoisomerase (2-Acetolactate) (EC 1.1.1.86), encoded by WP_066717690.1.
- (R)-2,3-Dihydroxy-3-methylpentanoate => (S)-3-Methyl-2-oxopentanoate + H2O in the cytosol. Dihydroxy-acid dehydratase (2,3-dihydroxy-3-methylpentanoate) (EC 4.2.1.9), encoded by WP_066716631.1 or WP_066720214.1 or WP_066726055.1 or WP_066727008.1.